One subsystem of 53378.3 (emmamglass/ProbioticsAndWomensHealth), a genome-scale metabolic model of Mycobacterium paraffinicum: 29 reactions and 22 genes.
The model file names no subsystems; reactions are grouped by the subsystem or pathway that their identifiers have in BiGG, VMH, KEGG or MetaCyc, so a group may be only a fragment of its pathway.
Identifiers like efi:OG1RF_10106 are KEGG genes, often of other species, which seem to stand in for this genome's matching genes.

1. Trichloroethanol:NAD+ oxidoreductase, EC 1.1.1.1
   Chloral hydrate + NADH + H+ <-> Trichloroethanol + H2O + NAD  (cytosol)
   Genes: efi:OG1RF_10106 or bts:Btus_1061 or paus:NCTC13651_01146 or mli:MULP_05152 or lbj:LBJ_2359 or fal:FRAAL5274 or nfa:NFA_35620 or rpb:RPB_1148 or toy:FO059_07865 or gpo:GPOL_c28920 or mpa:MAP_1613c or mdx:BTO20_12475 or mtl:CCDC5180_0696 or pact:CA264_20025 or ntd:EGO55_06025 or mfj:MFLOJ_41770 or mit:OCO_26870 or ccb:Clocel_3267 or myo:OEM_49560 or msm:MSMEG_6616

2. glutathione-S-transferase, EC 2.5.1.18
   2,3-Epoxyaflatoxin B1 + GSH <-> Aflatoxin B1exo-8,9-epoxide-GSH  (cytosol)
   Genes: app:CAP2UW1_3233

3. 1,1-Dichloroethylene-Epoxide:Glutathione S-(Chloroepoxyethyl)Transferase [2-(S-Glutathionyl)Acetyl-Chloride-Forming], EC 2.5.1.18
   2,2-Dichlorooxirane + GSH <-> 2-(S-Glutathionyl)acetyl chloride + H+ + Cl-  (cytosol)
   Genes: app:CAP2UW1_3233

4. Trichloroethene:Glutathione S-(1,2-Dichlorovinyl)Transferase, EC 2.5.1.18
   TCE + GSH <-> DCVG + H+ + Cl-  (cytosol)
   Genes: app:CAP2UW1_3233

5. 2-(S-Glutathionyl)Acetyl-Chloride:Glutathione 2-(S-Glutathionyl)Acetyltransferase, EC 2.5.1.18
   GSH + 2-(S-Glutathionyl)acetyl chloride <-> 2-(S-Glutathionyl)acetyl glutathione + H+ + Cl-  (cytosol)
   Genes: app:CAP2UW1_3233

6. Chloroacetyl-Chloride:Glutathione S-Chloroacetyltransferase, EC 2.5.1.18
   Chloroacetyl chloride + GSH <-> S-(2-Chloroacetyl)glutathione + H+ + Cl-  (cytosol)
   Genes: app:CAP2UW1_3233

7. 1-Nitro-5-Hydroxy-6-Glutathionyl-5,6-Dihydronaphthalene Glutathione-Lyase (Epoxide-Forming), EC 2.5.1.18
   1-Nitronaphthalene-5,6-oxide + GSH <-> 1-Nitro-5-hydroxy-6-glutathionyl-5,6-dihydronaphthalene  (cytosol)
   Genes: app:CAP2UW1_3233

8. 1-Nitro-7-Hydroxy-8-Glutathionyl-7,8-Dihydronaphthalene Glutathione-Lyase (Epoxide-Forming), EC 2.5.1.18
   1-Nitronaphthalene-7,8-oxide + GSH <-> 1-Nitro-7-hydroxy-8-glutathionyl-7,8-dihydronaphthalene  (cytosol)
   Genes: app:CAP2UW1_3233

9. 2,3-Dihydro-2-S-Glutathionyl-3-Hydroxy Bromobenzene Glutathione-Lyase (Epoxide-Forming), EC 2.5.1.18
   Bromobenzene-2,3-oxide + GSH <-> 2,3-Dihydro-2-S-glutathionyl-3-hydroxy bromobenzene  (cytosol)
   Genes: app:CAP2UW1_3233

10. (1S)-Hydroxy-(2S)-Glutathionyl-1,2-Dihydronaphthalene Glutathione-Lyase (Epoxide-Forming), EC 2.5.1.18
   (1S,2R)-Naphthalene epoxide + GSH <-> (1S)-Hydroxy-(2S)-glutathionyl-1,2-dihydronaphthalene  (cytosol)
   Genes: app:CAP2UW1_3233

11. S-(2,2-Dichloro-1-Hydroxy)Ethyl-Glutathione 2,2-Dichloroacetaldehyde-Lyase (Glutathione-Forming), EC 2.5.1.18
   2,2-Dichloroacetaldehyde + GSH <-> S-(2,2-Dichloro-1-hydroxy)ethyl glutathione  (cytosol)
   Genes: app:CAP2UW1_3233

12. 4,5-Dihydro-4-Hydroxy-5-S-Glutathionyl-Benzo[A]Pyrene Glutathione-Lyase (Epoxide-Forming), EC 2.5.1.18
   Benzo[a]pyrene-4,5-oxide + GSH <-> 4,5-Dihydro-4-hydroxy-5-S-glutathionyl-benzo[a]pyrene  (cytosol)
   Genes: app:CAP2UW1_3233

13. 2-Bromoacetaldehyde:Glutathione S-(Formylmethyl)Transferase, EC 2.5.1.18
   2-Bromoacetaldehyde + GSH <-> HBr + S-(Formylmethyl)glutathione + H+  (cytosol)
   Genes: app:CAP2UW1_3233

14. 1,2-Dibromoethane:Glutathione Ethylenetransferase, EC 2.5.1.18
   1,2-Dibromoethane + GSH <-> Glutathione episulfonium ion + H+ + 2 HBr  (cytosol)
   Genes: app:CAP2UW1_3233

15. (1R)-Glutathionyl-(2R)-Hydroxy-1,2-Dihydronaphthalene Glutathione-Lyase (Epoxide-Forming), EC 2.5.1.18
   GSH + (1S,2R)-Naphthalene epoxide <-> (1R)-Glutathionyl-(2R)-hydroxy-1,2-dihydronaphthalene  (cytosol)
   Genes: app:CAP2UW1_3233

16. 3,4-Dihydro-3-Hydroxy-4-S-Glutathionyl Bromobenzene Glutathione-Lyase (Epoxide-Forming), EC 2.5.1.18
   Bromobenzene-3,4-oxide + GSH <-> 3,4-Dihydro-3-hydroxy-4-S-glutathionyl bromobenzene  (cytosol)
   Genes: app:CAP2UW1_3233

17. 1-Nitro-5-Glutathionyl-6-Hydroxy-5,6-Dihydronaphthalene Glutathione-Lyase (Epoxide-Forming), EC 2.5.1.18
   GSH + 1-Nitronaphthalene-5,6-oxide <-> 1-Nitro-5-glutathionyl-6-hydroxy-5,6-dihydronaphthalene  (cytosol)
   Genes: app:CAP2UW1_3233

18. (1R)-Hydroxy-(2R)-Glutathionyl-1,2-Dihydronaphthalene Glutathione-Lyase (Epoxide-Forming), EC 2.5.1.18
   (1R,2S)-Naphthalene epoxide + GSH <-> (1R)-Hydroxy-(2R)-glutathionyl-1,2-dihydronaphthalene  (cytosol)
   Genes: app:CAP2UW1_3233

19. 1-Nitro-7-Glutathionyl-8-Hydroxy-7,8-Dihydronaphthalene Glutathione-Lyase (Epoxide-Forming), EC 2.5.1.18
   GSH + 1-Nitronaphthalene-7,8-oxide <-> 1-Nitro-7-glutathionyl-8-hydroxy-7,8-dihydronaphthalene  (cytosol)
   Genes: app:CAP2UW1_3233

20. bromobenzene-3,4-oxide hydrolase, EC 3.3.2.9
   H2O + Bromobenzene-3,4-oxide <-> Bromobenzene-3,4-dihydrodiol  (cytosol)
   Genes: fal:FRAAL3740

21. (1R,2S)-naphthalene 1,2-oxide hydrolase, EC 3.3.2.9
   H2O + (1R,2S)-Naphthalene epoxide <-> trans-1,2-Dihydronaphthalene-1,2-diol  (cytosol)
   Genes: fal:FRAAL3740

22. epoxide hydrolase, EC 3.3.2.9
   H2O + 2,3-Epoxyaflatoxin B1 <-> Aflatoxin B1 diol  (cytosol)
   Genes: fal:FRAAL3740

23. microsomal epoxide hydrolase, EC 3.3.2.9
   1a,11b-Dihydro-4,9-dimethylbenz[a]anthra[3,4-b]oxirene + H2O <-> trans-3,4-Dihydro-3,4-dihydroxy-7,12-dimethylbenz[a]anthracene  (cytosol)
   Genes: fal:FRAAL3740

24. (1S,2R)-naphthalene 1,2-oxide hydrolase, EC 3.3.2.9
   H2O + (1S,2R)-Naphthalene epoxide <-> 1,2-Dihydronaphthalene-1,2-diol  (cytosol)
   Genes: fal:FRAAL3740

25. benzo[a]pyrene-7,8-oxide hydrolase, EC 3.3.2.9
   Benzo[a]pyrene-7,8-oxide + H2O <-> Benzo[a]pyrene-cis-7,8-dihydrodiol  (cytosol)
   Genes: fal:FRAAL3740

26. 7,8-dihydro-7-hydroxy-8-S-glutathionyl-benzo[a]pyrene hydrolase, EC 2.5.1.18
   Benzo[a]pyrene-cis-7,8-dihydrodiol + GSH <-> 7,8-Dihydro-7-hydroxy-8-S-glutathionyl-benzo[a]pyrene + H2O  (cytosol)
   Genes: app:CAP2UW1_3233

27. 1-nitronaphthalene-5,6-oxide hydrolase, EC 3.3.2.9
   H2O + 1-Nitronaphthalene-5,6-oxide <-> 1,2-Dihydro-5-nitro-1,2-naphthalenediol  (cytosol)
   Genes: fal:FRAAL3740

28. microsomal epoxide hydrolase, EC 3.3.2.9
   7,12-Dimethylbenz[a]anthracene 5,6-oxide + H2O <-> trans-5,6-Dihydro-5,6-dihydroxy-7,12-dimethylbenz[a]anthracene  (cytosol)
   Genes: fal:FRAAL3740

29. bromobenzene-2,3-oxide hydrolase, EC 3.3.2.9
   H2O + Bromobenzene-2,3-oxide <-> Bromobenzene-2,3-dihydrodiol  (cytosol)
   Genes: fal:FRAAL3740

Genes: efi:OG1RF_10106, bts:Btus_1061, paus:NCTC13651_01146, mli:MULP_05152, lbj:LBJ_2359, fal:FRAAL5274, nfa:NFA_35620, rpb:RPB_1148, toy:FO059_07865, gpo:GPOL_c28920, mpa:MAP_1613c, mdx:BTO20_12475, mtl:CCDC5180_0696, pact:CA264_20025, ntd:EGO55_06025, mfj:MFLOJ_41770, mit:OCO_26870, ccb:Clocel_3267, myo:OEM_49560, msm:MSMEG_6616, app:CAP2UW1_3233, fal:FRAAL3740

Subsystem: Metabolism of xenobiotics by cytochrome P450